Organism: Triticum dicoccoides
Source: MapMan bin assignment (PLAZA 5.0)

Genes assigned to this bin (5):
LOC119284926 LOC119291209 LOC119303218 LOC119311889 TRIDC2BG028100

MapMan bin: Cell cycle organisation > mitosis and meiosis > sister chromatid separation > spindle assembly checkpoint machinery > checkpoint protein (BUB3)
Identifier: 13.3.4.5.2
Parent bin: Cell cycle organisation > mitosis and meiosis > sister chromatid separation > spindle assembly checkpoint machinery
